Organism: Mus musculus (translated from human by orthology)
Evidence: text mining, prediction, high-throughput screens or automatic expansion of pathway diagrams; not curated as such by hand

Text-mined or predicted regulation:
1. Transcription factors without a cited paper, each regulates transcription of [this gene product]: Cebpa, Ctcf, Foxa1, Gata3, Hnf4a, Sox2, Tal1 [PAZAR, DoRothEA confidence D]; E2f1 [HOCOMOCO, PAZAR, DoRothEA confidence C]; Ep300 [ENCODE-distal]

Target: Cnrip1
Identifier: Q5M8N0
Protein name: CB1 cannabinoid receptor-interacting protein 1